MapMan bin: External stimuli response > symbiont > symbiosis signalling pathway > NSP1-NSP2 nodulation initiation complex > component NSP1
Species: Digitaria exilis
Database: MapMan bin assignment (PLAZA 5.0)
Identifier: 26.10.1.6.1
Parent bin: External stimuli response > symbiont > symbiosis signalling pathway > NSP1-NSP2 nodulation initiation complex

Genes assigned to this bin (1):
- Dexi2A01G0033000
